Organism: Sulfitobacter sediminilitoris. Proteins placed by automatic annotation (unreviewed entries).

Sub-pathway: iminoaspartate from L-aspartate (dehydrogenase route)
Step 1 of 1: aspartate dehydrogenase (EC 1.4.1.21). Genes: nadX (GV827_13920, A0A6P0CBA4)
  L-aspartate + NADP(+) + H2O = oxaloacetate + NH4(+) + NADPH + H(+) [RHEA:11784]
  L-aspartate + NAD(+) + H2O = oxaloacetate + NH4(+) + NADH + H(+) [RHEA:11788]

Sub-pathway: nicotinate D-ribonucleotide from nicotinate
Step 1 of 1: nicotinate phosphoribosyltransferase (EC 6.3.4.21). Genes: pncB (GV827_03150, A0A6P0C7K7)
  5-phospho-alpha-D-ribose 1-diphosphate + nicotinate + ATP + H2O = nicotinate beta-D-ribonucleotide + ADP + phosphate + diphosphate [RHEA:36163]

Sub-pathway: deamido-NAD(+) from nicotinate D-ribonucleotide
Step 1 of 1: nicotinate-nucleotide adenylyltransferase (EC 2.7.7.18). Genes: nadD (GV827_10890, A0A6P0C9M5)
  nicotinate beta-D-ribonucleotide + ATP + H(+) = deamido-NAD(+) + diphosphate [RHEA:22860]

Sub-pathway: NAD(+) from deamido-NAD(+) (L-Gln route)
Step 1 of 1: NAD(+) synthase (glutamine-hydrolyzing) (EC 6.3.5.1). Genes: nadE (GV827_10700, A0A6P0C9J2)
  deamido-NAD(+) + L-glutamine + ATP + H2O = L-glutamate + AMP + diphosphate + NAD(+) + H(+) [RHEA:24384]

Sub-pathway: quinolinate from L-kynurenine
Step 2 of 3: kynureninase (EC 3.7.1.3). Genes: kynU (GV827_06030, A0A6P0C7Z8)
  3-hydroxy-L-kynurenine + H2O = 3-hydroxyanthranilate + L-alanine + H(+) [RHEA:25143]
  L-kynurenine + H2O = anthranilate + L-alanine + H(+) [RHEA:16813]

Pathway: NAD(+) biosynthesis (cofactor biosynthesis) in Sulfitobacter sediminilitoris.
